Folate biosynthesis in Xanthobacter autotrophicus Py2
Subsystem of EMBL GEMs Xanthobacter autotrophicus Py2, a genome-scale metabolic model of Xanthobacter autotrophicus Py2. It holds 3 reactions and 3 genes.
The model file names no subsystems; reactions are grouped by the subsystem or pathway that their identifiers have in BiGG, VMH, KEGG or MetaCyc, so a group may be only a fragment of its pathway.

1. Dihydroneopterin aldolase (DHNPA_1)
   Dihydroneopterin -> Glycolaldehyde + 2 Amino 4 hydroxy 6 hydroxymethyl 7 8 dihydropteridine  (cytosol)
   Genes: WP_012115504.1

2. Dihydropteroate synthase (DHPS)
   4-Aminobenzoate + 2 Amino 4 hydroxy 6 hydroxymethyl 7 8 dihydropteridine -> Dihydropteroate + H2O  (cytosol)
   Genes: WP_081437170.1

3. PABB, EC 2.6.1.85
   Chorismate + Ammonium -> 4-amino-4-deoxychorismate + H2O  (cytosol)
   Genes: WP_012115557.1

Genes: WP_012115504.1, WP_081437170.1, WP_012115557.1